Dimethylallyl diphosphate biosynthesis in Donghicola eburneus

Class: Isoprenoid biosynthesis. Proteins placed by automatic annotation (unreviewed entries).

Sub-pathway: dimethylallyl diphosphate from (2E)-4-hydroxy-3-methylbutenyl diphosphate
Step 1 of 1: 4-hydroxy-3-methylbut-2-enyl diphosphate reductase (EC 1.17.7.4). Genes: ispH (KARMA_3997, A0A1M4N744)
  dimethylallyl diphosphate + 2 oxidized [2Fe-2S]-[ferredoxin] + H2O = (2E)-4-hydroxy-3-methylbut-2-enyl diphosphate + 2 reduced [2Fe-2S]-[ferredoxin] + 2 H(+) [RHEA:24825]
  isopentenyl diphosphate + 2 oxidized [2Fe-2S]-[ferredoxin] + H2O = (2E)-4-hydroxy-3-methylbut-2-enyl diphosphate + 2 reduced [2Fe-2S]-[ferredoxin] + 2 H(+) [RHEA:24488]

Sub-pathway: dimethylallyl diphosphate from isopentenyl diphosphate
Step 1 of 1: isopentenyl-diphosphate Delta-isomerase (EC 5.3.3.2). Genes: idi (KARMA_2712, A0A1M4N109)
  isopentenyl diphosphate = dimethylallyl diphosphate [RHEA:23284]
